Glycerolipid metabolism in Rhizobium leguminosarum bv. viciae (strain 3841)
Subsystem of Path2Models BMID000000141475, a genome-scale metabolic model of Rhizobium leguminosarum bv. viciae (strain 3841). It holds 13 reactions and 26 genes.
The model assigns no subsystems; reactions are grouped by the KEGG pathway of their KEGG reaction, so a group may be only a fragment of its pathway. Arrows are two-way because the pipeline did not curate directions.

reaction | equation | compartment | EC | gene rule | PMID
UDP-6-sulfo-6-deoxyglucose sulfohydrolase | H2O + UDP-alpha-D-6-sulfoquinovose <=> UDP-D-glucose(2-) + HSO(3)(-) | intracellular | 3.13.1.1 | RL_RS20505 | -
triacylglycerol acylhydrolase | H2O + a triacylglycerol <=> H(+) + 1,2-diacyl-sn-glycerol + fatty acid anion | intracellular | 3.1.1.3, 3.1.1.34, 3.1.1.79 | RL_RS33050 | -
1,2-diacyl-sn-glycerol acylhydrolase | H2O + 1,2-diacyl-sn-glycerol <=> H(+) + a monoacylglycerol + fatty acid anion | intracellular | 3.1.1.-, 3.1.1.3, 3.1.1.79 | RL_RS33050 | -
ATP:1,2-diacylglycerol 3-phosphotransferase | H(+) + a 1,2-diacylglycerol-3-phosphate + ADP <=> ATP + 1,2-diacyl-sn-glycerol | intracellular | 2.7.1.107 | RL_RS14350 | -
1,2-diacyl-sn-glycerol 3-phosphate phosphohydrolase | 1,2-diacyl-sn-glycerol + phosphate <=> a 1,2-diacylglycerol-3-phosphate + H2O | intracellular | 3.1.3.4, 3.1.3.81 | RL_RS14350 | -
acyl-CoA:1-acyl-sn-glycerol-3-phosphate 2-O-acyltransferase | a 1,2-diacylglycerol-3-phosphate + CoA <=> 1-acyl-sn-glycerol 3-phosphate + acyl-CoA | intracellular | 2.3.1.51 | olsA or RL_RS22345 | -
acyl-CoA:sn-glycerol-3-phosphate 1-O-acyltransferase | CoA + 1-acyl-sn-glycerol 3-phosphate <=> acyl-CoA + sn-glycerol 3-phosphate(2-) | intracellular | 2.3.1.15 | plsX or plsY or plsY | -
acyl-CoA:1,2-diacyl-sn-glycerol O-acyltransferase | CoA + a triacylglycerol <=> acyl-CoA + 1,2-diacyl-sn-glycerol | intracellular | 2.3.1.20 | RL_RS33050 | -
ATP:glycerol 3-phosphotransferase | H(+) + sn-glycerol 3-phosphate(2-) + ADP <=> ATP + alditol | intracellular | 2.7.1.30 | RL_RS14030 or glpK or glpK | -
sn-glycerol-3-phosphate phosphohydrolase | H2O + sn-glycerol 3-phosphate(2-) <=> alditol + phosphate | intracellular | 3.1.3.21 | RL_RS14030 or glpK or glpK | -
ATP:glycerone phosphotransferase | H(+) + ADP + glycerone phosphate <=> ATP + glycerone | intracellular | 2.7.1.29 | RL_RS09095 or dhaL or RL_RS37400 or dhaL or RL_RS15005 or dhaL or dhaK or dhaL or RL_RS34850 | -
D-Glyceraldehyde:NAD+ oxidoreductase | H2O + D-glyceraldehyde + NAD(+) <=> 2 H(+) + NADH(2-) + D-glycerate | intracellular | 1.2.1.3 | RL_RS14170 or RL_RS18615 or adh or amaB or RL_RS28630 or RL_RS30535 or RL_RS30640 or RL_RS36065 | -
Digalactosyl-diacylglycerol galactohydrolase | 3-[alpha-D-galactosyl-(1->6)-beta-D-galactosyl]-1,2-diacyl-sn-glycerol + H2O <=> D-galactopyranose + 1,2-diacyl-3-beta-D-galactosyl-sn-glycerol | intracellular | 3.2.1.22 | RL_RS30980 or RL_RS31005 or RL_RS34200 | -

Genes: RL_RS20505, RL_RS33050, olsA, RL_RS22345, plsX, plsY, RL_RS09095, dhaL, RL_RS37400, RL_RS15005, dhaK, RL_RS34850, RL_RS14030, glpK, RL_RS14170, RL_RS18615, adh, amaB, RL_RS28630, RL_RS30535, RL_RS30640, RL_RS36065, RL_RS30980, RL_RS31005, RL_RS34200, RL_RS14350